# Glucosinolate biosynthesis - Gossypium raimondii
KEGG pathway gra00966
Organism: Gossypium raimondii (Eukaryotes > Plants > Eudicots > Mallow family)
Genes are placed on KEGG's reference pathway by orthology. The organism may not use every step.
Class: Metabolism > Biosynthesis of other secondary metabolites

Glucosinolates are biologically active secondary metabolites found in Brassicaceae (mustard family) and related families.These compounds are genetically variable within plant species and used as natural pesticides, such as against insect herbivores. All glucosinolates share a common structure consisting of a beta-thioglucose moiety, a sulfonated oxime moiety, and a variable aglycone side chain derived from an alpha-amino acid. Genes encoding glucosinolate biosynthetic enzymes have been identified in Arabidopsis thaliana by genetic polymorphisms and loss-of-function mutations. This map shows examples of side chain elongation in methionine-derived glucosinolates and the core pathway for biosynthesis of glucosinolates from amino acids.

Reactions:
* L-Leucine <=> 4-Methyl-2-oxopentanoate. L-Leucine + 2-Oxoglutarate <=> 4-Methyl-2-oxopentanoate + L-Glutamate (R01090, EC 2.6.1.42). Catalysed by branched-chain amino acid aminotransferase: 105770382, 105770827, 105774663, 105786051, 105786055, 105797277, 105804077.
* L-Valine <=> 3-Methyl-2-oxobutanoic acid. L-Valine + 2-Oxoglutarate <=> 3-Methyl-2-oxobutanoic acid + L-Glutamate (R01214, EC 2.6.1.42). Catalysed by branched-chain amino acid aminotransferase: 105770382, 105770827, 105774663, 105786051, 105786055, 105797277, 105804077.
* L-Isoleucine <=> (S)-3-Methyl-2-oxopentanoic acid. L-Isoleucine + 2-Oxoglutarate <=> (S)-3-Methyl-2-oxopentanoic acid + L-Glutamate (R02199, EC 2.6.1.42). Catalysed by branched-chain amino acid aminotransferase: 105770382, 105770827, 105774663, 105786051, 105786055, 105797277, 105804077.
* Indolylmethylthiohydroximate => Indolylmethyl-desulfoglucosinolate. Indolylmethylthiohydroximate + UDP-glucose <=> Indolylmethyl-desulfoglucosinolate + UDP (R08164, EC 2.4.1.195). Catalysed by N-hydroxythioamide S-beta-glucosyltransferase: 105766111, 105785553, 105789117.
* 2-(2'-Methylthio)ethylmalic acid <=> 3-(2'-Methylthio)ethylmalic acid (R08620, EC 4.2.1.170). Catalysed by 3-isopropylmalate/(R)-2-methylmalate dehydratase large subunit: 105798826, 105798827, 105800622.
* 2-Oxo-5-methylthiopentanoic acid <=> Homomethionine. 2-Oxo-5-methylthiopentanoic acid + L-Amino acid <=> Homomethionine + 2-Oxo acid (R08622, EC 2.6.1.-). Catalysed by branched-chain amino acid aminotransferase: 105770382, 105770827, 105774663, 105786051, 105786055, 105797277, 105804077.
* 4-Methylthiobutylthiohydroximate => 3-Methylthiopropyl-desulfoglucosinolate. 4-Methylthiobutylthiohydroximate + UDP-glucose <=> 3-Methylthiopropyl-desulfoglucosinolate + UDP (R08668, EC 2.4.1.195). Catalysed by N-hydroxythioamide S-beta-glucosyltransferase: 105766111, 105785553, 105789117.
* 2-(3'-Methylthio)propylmalic acid <=> 3-(3'-Methylthio)propylmalic acid (R08624, EC 4.2.1.170). Catalysed by 3-isopropylmalate/(R)-2-methylmalate dehydratase large subunit: 105798826, 105798827, 105800622.
* 2-Oxo-6-methylthiohexanoic acid <=> Dihomomethionine. 2-Oxo-6-methylthiohexanoic acid + L-Amino acid <=> Dihomomethionine + 2-Oxo acid (R08626, EC 2.6.1.-). Catalysed by branched-chain amino acid aminotransferase: 105770382, 105770827, 105774663, 105786051, 105786055, 105797277, 105804077.
* 2-(4'-Methylthio)butylmalic acid <=> 3-(4'-Methylthio)butylmalic acid (R08628, EC 4.2.1.170). Catalysed by 3-isopropylmalate/(R)-2-methylmalate dehydratase large subunit: 105798826, 105798827, 105800622.
* 2-(5'-Methylthio)pentylmalic acid <=> 3-(5'-Methylthio)pentylmalic acid (R08634, EC 4.2.1.170). Catalysed by 3-isopropylmalate/(R)-2-methylmalate dehydratase large subunit: 105798826, 105798827, 105800622.
* 2-(6'-Methylthio)hexylmalic acid <=> 3-(6'-Methylthio)hexylmalic acid (R08641, EC 4.2.1.170). Catalysed by 3-isopropylmalate/(R)-2-methylmalate dehydratase large subunit: 105798826, 105798827, 105800622.
* 2-(7'-Methylthio)heptylmalic acid <=> 3-(7'-Methylthio)heptylmalic acid (R08645, EC 4.2.1.170). Catalysed by 3-isopropylmalate/(R)-2-methylmalate dehydratase large subunit: 105798826, 105798827, 105800622.
* L-Phenylalanine => (E)-Phenylacetaldoxime. L-Phenylalanine + 2 Oxygen + 2 [Reduced NADPH---hemoprotein reductase] <=> (E)-Phenylacetaldoxime + 2 [Oxidized NADPH---hemoprotein reductase] + CO2 + 3 H2O (R09578, EC 1.14.14.40). Catalysed by phenylalanine N-monooxygenase: 105778382, 128031840.
* Phenylacetothiohydroximate => Benzyl-desulfoglucosinolate. UDP-glucose + Phenylacetothiohydroximate <=> UDP + Desulfoglucotropeolin (R03213, EC 2.4.1.195). Catalysed by N-hydroxythioamide S-beta-glucosyltransferase: 105766111, 105785553, 105789117.

Compounds on the reference map, across all species:
L-Methionine; L-Tryptophan; L-Phenylalanine; L-Tyrosine; L-Leucine; 3-Methyl-2-oxobutanoic acid; L-Valine; 4-Methyl-2-oxopentanoate; L-Isoleucine; (S)-3-Methyl-2-oxopentanoic acid; Benzyl-desulfoglucosinolate; 4-Methylthio-2-oxobutanoic acid; Glucotropaeolin; Indole-3-acetaldehyde oxime; (E)-2-Methylpropanal oxime; Phenylacetothiohydroximate; (E)-4-Hydroxyphenylacetaldoxime; Glucobrassicin; Glucoberteroin; Glucocochlearin; Glucoerucin; Glucoiberverin; Gluconasturtiin; Glucoputranjivin; Sinalbin; Indolylmethylthiohydroximate; Indolylmethyl-desulfoglucosinolate; S-(Indolylmethylthiohydroximoyl)-L-cysteine; 2-(2'-Methylthio)ethylmalic acid; 2-Oxo-5-methylthiopentanoic acid; 3-(2'-Methylthio)ethylmalic acid; Homomethionine; 2-(3'-Methylthio)propylmalic acid; 3-(3'-Methylthio)propylmalic acid; 2-Oxo-6-methylthiohexanoic acid; Dihomomethionine; 2-(4'-Methylthio)butylmalic acid; 3-(4'-Methylthio)butylmalic acid; 2-Oxo-7-methylthioheptanoic acid; Trihomomethionine; 2-(5'-Methylthio)pentylmalic acid; 3-(5'-Methylthio)pentylmalic acid; 2-Oxo-8-methylthiooctanoic acid; Tetrahomomethionine; 2-(6'-Methylthio)hexylmalic acid; 3-(6'-Methylthio)hexylmalic acid; 2-Oxo-9-methylthiononanoic acid; Pentahomomethionine; 2-(7'-Methylthio)heptylmalic acid; 3-(7'-Methylthio)heptylmalic acid; 2-Oxo-10-methylthiodecanoic acid; Hexahomomethionine; L-Homophenylalanine; 3-Phenylpropionaldoxim; S-(Phenylacetothiohydroximoyl)-L-cysteine; S-(Hydroxyphenylacetothiohydroximoyl)-L-cysteine; p-Hydroxyphenylacetothiohydroximate; p-Hydroxybenzyldesulphoglucosinolate; 4-Methylthiobutanaldoxime; S-(4-Methylthiobutylthiohydroximoyl)-L-cysteine; 4-Methylthiobutylthiohydroximate; 3-Methylthiopropyl-desulfoglucosinolate; 5-Methylthiopentanaldoxime; 6-Methylthiohexanaldoxime; 4-Methylthiobutyl-desulfoglucosinolate; 7-Methylthioheptanaldoxime; Glucolesquerellin; 8-Methylthiooctanaldoxime; 7-Methylthioheptyl glucosinolate; 9-Methylthiononanaldoxime; 8-Methylthiooctyl glucosinolate; 3-Methylbutyraldehyde oxime; 2-Methylpropyl glucosinolate; (E)-2-Methylbutanal oxime; (E)-Phenylacetaldoxime; 7-Methylthioheptyl-desulfoglucosinolate; 8-Methylthiooctyl-desulfoglucosinolate

Related pathways:
* Cysteine and methionine metabolism; Valine, leucine and isoleucine biosynthesis; Phenylalanine, tyrosine and tryptophan biosynthesis
